Organism: Pricia antarctica. Proteins placed by automatic annotation (unreviewed entries).

Member: molybdopterin molybdotransferase (EC 2.10.1.1). Genes: SAMN05421636_10677 (A0A1G7E8H5)
  adenylyl-molybdopterin + molybdate = Mo-molybdopterin + AMP + H(+) [RHEA:35047]
Member: GTP 3',8-cyclase (EC 4.1.99.22). Genes: SAMN05421636_10642 (A0A1G7E641)
  GTP + AH2 + S-adenosyl-L-methionine = (8S)-3',8-cyclo-7,8-dihydroguanosine 5'-triphosphate + 5'-deoxyadenosine + L-methionine + A + H(+) [RHEA:49576]
Member: cyclic pyranopterin monophosphate synthase (EC 4.6.1.17). Genes: SAMN05421636_10643 (A0A1G7E661)
  (8S)-3',8-cyclo-7,8-dihydroguanosine 5'-triphosphate = cyclic pyranopterin phosphate + diphosphate [RHEA:49580]
Other members. Genes: SAMN05421636_10640 (A0A1G7E5W6)

Pathway: molybdopterin biosynthesis (cofactor biosynthesis) in Pricia antarctica.
